Fatty acid beta-oxidation in Frigidibacter albus

Class: Lipid metabolism. Proteins placed by automatic annotation (unreviewed entries).

Member: 3-hydroxyacyl-CoA dehydrogenase (EC 1.1.1.35). Genes: GS660_00200 (A0A6L8VB69), GS660_08910 (A0A6L8VGC4), GS660_18745 (A0A6L8VLN6), GS660_18545 (A0A6L8VLZ2), GS660_18325 (A0A6L8VNK7)
  a (3S)-3-hydroxyacyl-CoA + NAD(+) = a 3-oxoacyl-CoA + NADH + H(+) [RHEA:22432]
